Tricarboxylic acid cycle in Neolewinella xylanilytica

Class: Carbohydrate metabolism. Proteins placed by automatic annotation (unreviewed entries).

Sub-pathway: (S)-malate from fumarate
Step 1 of 1: fumarate hydratase (EC 4.2.1.2). Genes: fumC (CLV84_2738, A0A2S6I444)
  (S)-malate = fumarate + H2O [RHEA:12460]

Sub-pathway: isocitrate from oxaloacetate
Step 2 of 2: aconitate hydratase (EC 4.2.1.3). Genes: CLV84_2158 (A0A2S6I259)
  citrate = D-threo-isocitrate [RHEA:10336]

Sub-pathway: succinate from succinyl-CoA (ligase route)
Step 1 of 1: succinate--CoA ligase (ADP-forming) (EC 6.2.1.5); succinate--CoA ligase (GDP-forming) (EC 6.2.1.4). Genes: sucC (CLV84_2999, A0A2S6I4J9), sucD (CLV84_0456, A0A2S6I7N1)
  succinate + ATP + CoA = succinyl-CoA + ADP + phosphate [RHEA:17661]
  GTP + succinate + CoA = succinyl-CoA + GDP + phosphate [RHEA:22120]

Not placed at a step:
Other members. Genes: CLV84_0526 (A0A2S6I7V3)
